Cellular respiration > oxidative phosphorylation > ATP synthase complex > assembly > chaperone (ATP12)
Allium sativum, MapMan bin assignment (PLAZA 5.0)

Identifier: 2.4.6.3.3
Parent bin: Cellular respiration > oxidative phosphorylation > ATP synthase complex > assembly

Genes assigned to this bin (2):
- Asa2G01821
- Asa8G00412
